Pyruvate oxidation in Dialister massiliensis Marseille-P5638

Genome GCF_900343095.1 (Negativicutes); 4 of 10 orthologous groups present.

- PorA, Pyruvate:ferredoxin oxidoreductase or related 2-oxoacid:ferredoxin oxidoreductase, alpha subunit (COG0674; EC 1.2.7.1): DHT67_RS00185 (WP_269459752.1, 1175 aa), DHT67_RS09135 (WP_108850687.1, 582 aa)
- PorB, Pyruvate:ferredoxin oxidoreductase or related 2-oxoacid:ferredoxin oxidoreductase, beta subunit (COG1013; EC 1.2.7.1): DHT67_RS00185 (WP_269459752.1, 1175 aa), DHT67_RS09140 (WP_022383243.1, 288 aa)
- PorG, Pyruvate:ferredoxin oxidoreductase or related 2-oxoacid:ferredoxin oxidoreductase, gamma subunit (COG1014; EC 1.2.7.1): DHT67_RS00185 (WP_269459752.1, 1175 aa), DHT67_RS09135 (WP_108850687.1, 582 aa)
- PorD, Pyruvate:ferredoxin oxidoreductase or related 2-oxoacid:ferredoxin oxidoreductase, delta subunit (COG1144; EC 1.2.7.1): DHT67_RS00185 (WP_269459752.1, 1175 aa)
Not found in this genome: AcoB (COG0022), AceF (COG0508), AcoA (COG1071), PflD (COG1882), AceE (COG2609), PDC1 (COG3961)
